Organism: Amborella trichopoda
Source: MapMan bin assignment (PLAZA 5.0)

Genes assigned to this bin (3):
- ATR0618G010
- ATR0796G038
- ATR0796G143

MapMan bin: Chromatin organisation > post-translational histone modification > histone acetylation > NuA4 histone acetyltransferase complex > assembly platform > platform component EAF1
Identifier: 12.3.1.1.2.1
Parent bin: Chromatin organisation > post-translational histone modification > histone acetylation > NuA4 histone acetyltransferase complex > assembly platform
